A/V-type ATP synthase in Thermoplasmatales archaeon BRNA1

Genome GCA_000350305.1 (Thermoplasmatota); 8 of 8 orthologous groups present.

- NtpA, Archaeal/vacuolar-type H+-ATPase catalytic subunit A/Vma1 (COG1155; EC 7.1.2.2): TALC_00010 (AGI47025.1, 553 aa)
  ATP + H2O + 4 H(+)(in) = ADP + phosphate + 5 H(+)(out)
- NtpB, Archaeal/vacuolar-type H+-ATPase subunit B/Vma2 (COG1156; EC 7.1.2.2): TALC_00011 (AGI47026.1, 460 aa)
  ATP + H2O + 4 H(+)(in) = ADP + phosphate + 5 H(+)(out)
- NtpI, Archaeal/vacuolar-type H+-ATPase subunit I/STV1 (COG1269; EC 7.1.2.2): TALC_00005 (AGI47020.1, 711 aa)
  ATP + H2O + 4 H(+)(in) = ADP + phosphate + 5 H(+)(out)
- NtpE, Archaeal/vacuolar-type H+-ATPase subunit E/Vma4 (COG1390; EC 7.1.2.2): TALC_00007 (AGI47022.1, 185 aa)
  ATP + H2O + 4 H(+)(in) = ADP + phosphate + 5 H(+)(out)
- NtpD, Archaeal/vacuolar-type H+-ATPase subunit D/Vma8 (COG1394; EC 7.1.2.2): TALC_00012 (AGI47027.1, 212 aa)
  ATP + H2O + 4 H(+)(in) = ADP + phosphate + 5 H(+)(out)
- NtpF, Archaeal/vacuolar-type H+-ATPase subunit F/Vma7 (COG1436; EC 7.1.2.2): TALC_00009 (AGI47024.1, 101 aa)
  ATP + H2O + 4 H(+)(in) = ADP + phosphate + 5 H(+)(out)
- NtpC, Archaeal/vacuolar-type H+-ATPase subunit C/Vma6 (COG1527; EC 7.1.2.2): TALC_00008 (AGI47023.1, 350 aa)
  ATP + H2O + 4 H(+)(in) = ADP + phosphate + 5 H(+)(out)
- NtpH, Archaeal/vacuolar-type H+-ATPase subunit H (COG2811; EC 7.1.2.2): TALC_00004 (AGI47019.1, 116 aa)
  ATP + H2O + 4 H(+)(in) = ADP + phosphate + 5 H(+)(out)
